DTTP biosynthesis in Leeuwenhoekiella aequorea

Class: Pyrimidine metabolism. Proteins placed by automatic annotation (unreviewed entries).

Member: thymidylate synthase (EC 2.1.1.45). Genes: thyA (DSM00_2310, A0A4Q0P4G1)
  dUMP + (6R)-5,10-methylene-5,6,7,8-tetrahydrofolate = 7,8-dihydrofolate + dTMP [RHEA:12104]
